Organism: Arabidopsis thaliana Ler
Source: LerCyc enzyme list, placed on PMN pathways by enzyme name (computationally predicted pathway/genome database)

Reactions in order:
1. (2E,6E)-farnesyl diphosphate + 4 3-methylbut-3-en-1-yl diphosphate => all-trans-heptaprenyl diphosphate + 4 diphosphate (EC 2.5.1.30)
   enzyme: heptaprenyl diphosphate synthase, encoded by GENE-AXX17_AT5G58160, GENE-AXX17_AT1G17840, GENE-AXX17_AT5G58180, GENE-AXX17_AT5G58170, GENE-AXX17_AT5G58190, GENE-AXX17_AT1G73160

Genes (6): GENE-AXX17_AT5G58160, GENE-AXX17_AT1G17840, GENE-AXX17_AT5G58180, GENE-AXX17_AT5G58170, GENE-AXX17_AT5G58190, GENE-AXX17_AT1G73160

The pathway described above is: heptaprenyl diphosphate biosynthesis

Identifier: PWY-5807
Pathway class: All-trans Polyprenyl Diphosphate Biosynthesis
Linked pathways: (2E,6E)-farnesyl diphosphate -> trans, trans-farnesyl diphosphate biosynthesis
Evidence in the reference record: computational

Summary (from the reference record of this pathway):
In this pathway multiple units of isopentenyl diphosphate (IPP) undergo a series of polymerizations to form a polyisoprenoid chain.

The sequential addition of isoprenyl units to (2E,6E)-farnesyl diphosphate is performed by polyprenyl diphosphate synthase enzymes such as the Escherichia coli enzyme octaprenyl diphosphate synthase.

Additional isoprenoid units are added to a maximal length that is determined by the specific enzyme. Most organisms generate polyprenyl chains of predominantly one length. Once completed, the polyprenyl chain is incorporated into other molecules, such as quinones. The enzyme that attaches the polyprenyl chain to the quinone precursor molecule does not have a preference towards a particular length. Thus, the length of the polyprenyl chain in the mature quinone molecule is determined by the predominant polyprenyl diphosphate synthase enzyme of the organism.

In most organisms there is one type of a predominant quinone, with a specific polyprenyl chain length. However, most organisms also have minor amounts of quinones with a different polyprenyl chain length.

Organisms whose main quinone contains a chain of 7 isoprenyl units include some Gram-negative bacteria (for example, the gliding bacterium Flexibacter elegans and the phototroph Allochromatium vinosum strain D), but mostly Gram-positive bacteria, such as many members of the Bacillus, Staphylococcus and Listeria genera. For a review detailing the polyprenyl chain length in different bacteria, see [PMID 7022156].
